Thyroid hormone biosynthesis in Oryzias latipes

Class: Hormone biosynthesis. Proteins placed by automatic annotation (unreviewed entries).

Member: NAD(P)H oxidase (H2O2-forming) (EC 1.6.3.1). Genes: duox (H2LKU2)
  NADPH + O2 + H(+) = H2O2 + NADP(+) [RHEA:11260]
  NADH + O2 + H(+) = H2O2 + NAD(+) [RHEA:11264]
